NAD(+) biosynthesis in Butyrivibrio fibrisolvens

Class: Cofactor biosynthesis. Proteins placed by automatic annotation (unreviewed entries).

Sub-pathway: iminoaspartate from L-aspartate (oxidase route)
Step 1 of 1: L-aspartate oxidase (EC 1.4.3.16). Genes: CPT75_19905 (A0A317G8T1)
  L-aspartate + O2 = iminosuccinate + H2O2 [RHEA:25876]

Sub-pathway: nicotinate D-ribonucleotide from nicotinate
Step 1 of 1: nicotinate phosphoribosyltransferase (EC 6.3.4.21). Genes: pncB (CPT75_16345, A0A317G7J4)
  5-phospho-alpha-D-ribose 1-diphosphate + nicotinate + ATP + H2O = nicotinate beta-D-ribonucleotide + ADP + phosphate + diphosphate [RHEA:36163]

Sub-pathway: nicotinate D-ribonucleotide from quinolinate
Step 1 of 1: nicotinate-nucleotide diphosphorylase (carboxylating) (EC 2.4.2.19). Genes: nadC (CPT75_19910, A0A317G7P0)
  nicotinate beta-D-ribonucleotide + CO2 + diphosphate = quinolinate + 5-phospho-alpha-D-ribose 1-diphosphate + 2 H(+) [RHEA:12733]

Sub-pathway: deamido-NAD(+) from nicotinate D-ribonucleotide
Step 1 of 1: nicotinate-nucleotide adenylyltransferase (EC 2.7.7.18). Genes: nadD (CPT75_14515, A0A317G7H4)
  nicotinate beta-D-ribonucleotide + ATP + H(+) = deamido-NAD(+) + diphosphate [RHEA:22860]

Sub-pathway: NAD(+) from deamido-NAD(+) (ammonia route)
Step 1 of 1: NAD(+) synthase (EC 6.3.1.5). Genes: nadE (CPT75_16340, A0A317G577)
  deamido-NAD(+) + NH4(+) + ATP = AMP + diphosphate + NAD(+) + H(+) [RHEA:21188]

Not placed at a step:
Other members. Genes: CPT75_19900 (A0A317G708)
